# Ribosome - Marinitoga piezophila
KEGG pathway mpz03010
Organism: Marinitoga piezophila (Prokaryotes > Bacteria > Thermotogota > Marinitoga)
The steps and any description are KEGG's general ones. This genome's genes are matched to them by orthology.
Class: Genetic Information Processing > Translation

Genes:
Marpi_0665: ribosomal protein S1 [K02945]
Marpi_1644: ribosomal protein S2 [K02967]
Marpi_0874: ribosomal protein S3, bacterial type [K02982]
Marpi_0853: ribosomal protein S4, bacterial/organelle type [K02986]
Marpi_0863: ribosomal protein S5, bacterial/organelle type [K02988]
Marpi_0444: ribosomal protein S6 [K02990]
Marpi_0884: ribosomal protein S7, bacterial/organelle [K02992]
Marpi_0866: ribosomal protein S8 [K02994]
Marpi_1670: ribosomal protein S9 [K02996]
Marpi_0881: ribosomal protein S10, bacterial/organelle [K02946]
Marpi_0854: 30S ribosomal protein S11 [K02948]
Marpi_0885: ribosomal protein S12, bacterial/organelle [K02950]
Marpi_0855: 30S ribosomal protein S13 [K02952]
Marpi_0867: ribosomal protein S14 [K02954]
Marpi_1701: ribosomal protein S15 [K02956]
Marpi_0778: ribosomal protein S16 [K02959]
Marpi_0871: 30S ribosomal protein S17 [K02961]
Marpi_0442: ribosomal protein S18 [K02963]
Marpi_0876: ribosomal protein S19, bacterial/organelle [K02965]
Marpi_1095: ribosomal protein S20 [K02968]
Marpi_1716: ribosomal protein L1 [K02863]
Marpi_0877: ribosomal protein L2, bacterial/organellar [K02886]
Marpi_0880: 50S ribosomal protein L3, bacterial [K02906]
Marpi_0879: 50S ribosomal protein L4, bacterial/organelle [K02926]
Marpi_0868: ribosomal protein L5 [K02931]
Marpi_0865: ribosomal protein L6, bacterial type [K02933]
Marpi_1718: ribosomal protein L7/L12 [K02935]
Marpi_0441: ribosomal protein L9 [K02939]
Marpi_1717: ribosomal protein L10 [K02864]
Marpi_1715: 50S ribosomal protein L11 [K02867]
Marpi_1669: ribosomal protein L13, bacterial type [K02871]
Marpi_0870: ribosomal protein L14, bacterial/organelle [K02874]
Marpi_0861: ribosomal protein L15, bacterial/organelle [K02876]
Marpi_0873: ribosomal protein L16, bacterial/organelle [K02878]
Marpi_0851: ribosomal protein L17 [K02879]
Marpi_0864: ribosomal protein L18, bacterial type [K02881]
Marpi_0783: ribosomal protein L19 [K02884]
Marpi_1769: ribosomal protein L20 [K02887]
Marpi_1665: ribosomal protein L21 [K02888]
Marpi_0875: ribosomal protein L22, bacterial type [K02890]
Marpi_0878: ribosomal protein L23 [K02892]
Marpi_0869: ribosomal protein L24, bacterial/organelle [K02895]
Marpi_1776: ribosomal protein L25, Ctc-form [K02897]
Marpi_1667: ribosomal protein L27 [K02899]
Marpi_1819: ribosomal protein L28 [K02902]
Marpi_0872: ribosomal protein L29 [K02904]
Marpi_0862: ribosomal protein L30, bacterial/organelle [K02907]
Marpi_1736: ribosomal protein L31 [K02909]
Marpi_1640: ribosomal protein L32 [K02911]
Marpi_1712: ribosomal protein L33 [K02913]
Marpi_0813: ribosomal protein L34, bacterial type [K02914]
Marpi_1768: Ribosomal protein L35 [K02916]
Marpi_0856: ribosomal protein L36, bacterial type [K02919]
Marpi_0735: 16S ribosomal RNA [K01977]
Marpi_1418: 16S ribosomal RNA [K01977]
Marpi_0827: 16S ribosomal RNA [K01977]
Marpi_1420: 23S ribosomal RNA [K01980]
Marpi_0825: 23S ribosomal RNA [K01980]
Marpi_0733: 23S ribosomal RNA [K01980]
Marpi_0732: 5S ribosomal RNA [K01985]
Marpi_1421: 5S ribosomal RNA [K01985]
Marpi_0824: 5S ribosomal RNA [K01985]
